Organism: Dendrothele bispora CBS 962.96. Proteins placed by automatic annotation (unreviewed entries).

Sub-pathway: XMP from IMP
Step 1 of 1: IMP dehydrogenase (EC 1.1.1.205). Genes: K435DRAFT_777794 (A0A4S8M6I7)
  IMP + NAD(+) + H2O = XMP + NADH + H(+) [RHEA:11708]

Pathway: XMP biosynthesis via de novo pathway (purine metabolism) in Dendrothele bispora CBS 962.96.
